Galactose metabolism in Trichoderma harzianum CBS 226.95

Class: Carbohydrate metabolism. Proteins placed by automatic annotation (unreviewed entries).

Member: galactokinase (EC 2.7.1.6). Genes: M431DRAFT_392196 (A0A2T4AIX3)
  alpha-D-galactose + ATP = alpha-D-galactose 1-phosphate + ADP + H(+) [RHEA:13553]
Member: UDP-glucose--hexose-1-phosphate uridylyltransferase (EC 2.7.7.12). Genes: M431DRAFT_215393 (A0A2T4A5Q3)
  alpha-D-galactose 1-phosphate + UDP-alpha-D-glucose = alpha-D-glucose 1-phosphate + UDP-alpha-D-galactose [RHEA:13989]
Member: UDP-glucose 4-epimerase (EC 5.1.3.2). Genes: M431DRAFT_91011 (A0A2T4A5J3)
  UDP-alpha-D-glucose = UDP-alpha-D-galactose [RHEA:22168]
